Pathway: Pinene, camphor and geraniol degradation - Mycobacterium mantenii
KEGG pathway mman00907
Organism: Mycobacterium mantenii (Prokaryotes > Bacteria > Actinomycetota > Mycobacterium)
Projected from a reference pathway through KEGG orthologs, so not all of it need apply to this organism.
Class: Metabolism > Metabolism of terpenoids and polyketides

Reactions
  3-Hydroxy-3-(4-methylpent-3-en-1-yl)glutaryl-CoA => 7-Methyl-3-oxo-6-octenoyl-CoA. 3-Hydroxy-3-(4-methylpent-3-en-1-yl)glutaryl-CoA <=> 7-Methyl-3-oxo-6-octenoyl-CoA + Acetate (R08090, EC 4.1.3.4). Catalysed by hydroxymethylglutaryl-CoA lyase: MMAN_56320.
  7-Methyl-3-oxo-6-octenoyl-CoA => 5-Methylhex-4-enoyl-CoA. 7-Methyl-3-oxo-6-octenoyl-CoA + CoA <=> 5-Methylhex-4-enoyl-CoA + Acetyl-CoA (R08091, EC 2.3.1.16). Catalysed by acetyl-CoA acyltransferase: ltp1 (MMAN_02870), MMAN_28140, MMAN_28420, fadA6 (MMAN_48090), MMAN_48210, MMAN_50710.
  (2E)-5-Methylhexa-2,4-dienoyl-CoA => 3-Hydroxy-5-methylhex-4-enoyl-CoA. (2E)-5-Methylhexa-2,4-dienoyl-CoA + H2O <=> 3-Hydroxy-5-methylhex-4-enoyl-CoA (R08093, EC 4.2.1.17). Catalysed by enoyl-CoA hydratase: echA17 (MMAN_00530), echA12 (MMAN_07070), echA14 (MMAN_24200), echA8 (MMAN_54270); 3-hydroxyacyl-CoA dehydrogenase / enoyl-CoA hydratase / 3-hydroxybutyryl-CoA epimerase: MMAN_51450.
  3-Hydroxy-5-methylhex-4-enoyl-CoA => 5-Methyl-3-oxo-4-hexenoyl-CoA. 3-Hydroxy-5-methylhex-4-enoyl-CoA + NAD+ <=> 5-Methyl-3-oxo-4-hexenoyl-CoA + NADH + H+ (R08094, EC 1.1.1.35). Catalysed by 3-hydroxyacyl-CoA dehydrogenase / enoyl-CoA hydratase / 3-hydroxybutyryl-CoA epimerase: MMAN_51450.
  5-Methyl-3-oxo-4-hexenoyl-CoA => 3-Methylcrotonyl-CoA. 5-Methyl-3-oxo-4-hexenoyl-CoA + CoA <=> 3-Methylcrotonyl-CoA + Acetyl-CoA (R08095, EC 2.3.1.16). Catalysed by acetyl-CoA acyltransferase: ltp1, MMAN_28140, MMAN_28420, fadA6, MMAN_48210, MMAN_50710.
  cis-2-Methyl-5-isopropylhexa-2,5-dienoyl-CoA => 3-Hydroxy-2,6-dimethyl-5-methylene-heptanoyl-CoA. cis-2-Methyl-5-isopropylhexa-2,5-dienoyl-CoA + H2O <=> 3-Hydroxy-2,6-dimethyl-5-methylene-heptanoyl-CoA (R06411, EC 4.2.1.17). Catalysed by enoyl-CoA hydratase: echA17, echA12, echA14, echA8; 3-hydroxyacyl-CoA dehydrogenase / enoyl-CoA hydratase / 3-hydroxybutyryl-CoA epimerase: MMAN_51450.
  trans-2-Methyl-5-isopropylhexa-2,5-dienoyl-CoA => 3-Hydroxy-2,6-dimethyl-5-methylene-heptanoyl-CoA. trans-2-Methyl-5-isopropylhexa-2,5-dienoyl-CoA + H2O <=> 3-Hydroxy-2,6-dimethyl-5-methylene-heptanoyl-CoA (R06412, EC 4.2.1.17). Catalysed by enoyl-CoA hydratase: echA17, echA12, echA14, echA8; 3-hydroxyacyl-CoA dehydrogenase / enoyl-CoA hydratase / 3-hydroxybutyryl-CoA epimerase: MMAN_51450.
  Links (R)-(+)-Citronellal and Citronellate. (R)-(+)-Citronellal + NAD+ + H2O <=> Citronellate + NADH + H+ (R08087, EC 1.2.1.-). Catalysed by citronellol/citronellal dehydrogenase: MMAN_41440, MMAN_50130, MMAN_55030, MMAN_57530.
  Links (S)-(-)-Citronellal and Citronellate. (S)-(-)-Citronellal + NAD+ + H2O <=> Citronellate + NADH + H+ (R08096, EC 1.2.1.-). Catalysed by citronellol/citronellal dehydrogenase: MMAN_41440, MMAN_50130, MMAN_55030, MMAN_57530.
  Links beta-Citronellol and (R)-(+)-Citronellal. beta-Citronellol + NAD+ <=> (R)-(+)-Citronellal + NADH + H+ (R10125, EC 1.1.1.-). Catalysed by citronellol/citronellal dehydrogenase: MMAN_41440, MMAN_50130, MMAN_55030, MMAN_57530.
  Links (-)-Citronellol and (S)-(-)-Citronellal. (-)-Citronellol + NAD+ <=> (S)-(-)-Citronellal + NADH + H+ (R10126, EC 1.1.1.-). Catalysed by citronellol/citronellal dehydrogenase: MMAN_41440, MMAN_50130, MMAN_55030, MMAN_57530.
